# Protein modification > phosphorylation > TKL protein kinase superfamily > LRR-VI protein kinase families

Organism: Triticum dicoccoides
Source: MapMan bin assignment (PLAZA 5.0)

Protein modification > phosphorylation > TKL protein kinase superfamily > LRR-VI protein kinase families > protein kinase (LRR-VI-1) (7):
- LOC119286675 (probable inactive leucine-rich repeat receptor-like protein kinase At3g03770)
- LOC119295076 (probable inactive leucine-rich repeat receptor-like protein kinase At3g03770)
- LOC119312134 (probable inactive leucine-rich repeat receptor-like protein kinase At3g03770)
- LOC119354560 (probable inactive leucine-rich repeat receptor-like protein kinase At3g03770)
- TRIDC5AG061980
- TRIDC7AG051400
- TRIDC7BG042510

Protein modification > phosphorylation > TKL protein kinase superfamily > LRR-VI protein kinase families > protein kinase (LRR-VI-2) (14):
- LOC119348617 (protein MALE DISCOVERER 2-like)
- LOC119296417 (protein MALE DISCOVERER 2-like)
- LOC119301001 (protein MALE DISCOVERER 2-like)
- TRIDC2BG056190
- LOC119283541 (protein MALE DISCOVERER 2-like)
- LOC119276084 (probable inactive receptor-like protein kinase At3g56050)
- TRIDC2AG010020
- TRIDC2BG011970
- LOC119285414 (protein MALE DISCOVERER 2-like)
- LOC119276787 (protein MALE DISCOVERER 1-like)
- LOC119355739 (probable LRR receptor-like serine/threonine-protein kinase At1g63430)
- LOC119268835 (protein MALE DISCOVERER 1-like)
- LOC119308519 (protein MALE DISCOVERER 2-like)
- TRIDC3AG017820

Identifier: 18.4.1.6
Parent bin: Protein modification > phosphorylation > TKL protein kinase superfamily
Child terms with annotated genes: Protein modification > phosphorylation > TKL protein kinase superfamily > LRR-VI protein kinase families > protein kinase (LRR-VI-1) (7); Protein modification > phosphorylation > TKL protein kinase superfamily > LRR-VI protein kinase families > protein kinase (LRR-VI-2) (14)
